Pathway: Homologous recombination - Prevotella histicola
KEGG pathway phis03440
Organism: Prevotella histicola (Prokaryotes > Bacteria > Bacteroidota > Prevotella)
Derived from the reference map by orthology, which does not show that the pathway is active here.
Only part of this genome's gene assignments is listed here.
Class: Genetic Information Processing > Replication and repair

Genes
* pnp (J5A62_07705): polyribonucleotide nucleotidyltransferase [K00962; EC 2.7.7.8]
* ruvC (J5A62_04795): crossover junction endodeoxyribonuclease RuvC [K01159; EC 3.1.21.10]
* dnaB (J5A62_03935): replicative DNA helicase [K02314; EC 5.6.2.3]
* J5A62_01690: DNA primase [K02316; EC 2.7.7.101]
* polA (J5A62_08210): DNA polymerase I [K02335; EC 2.7.7.7]
* dnaE (J5A62_06145): DNA polymerase III subunit alpha [K02337; EC 2.7.7.7]
* dnaN (J5A62_03520): DNA polymerase III subunit beta [K02338; EC 2.7.7.7]
* holA (J5A62_02770): DNA polymerase III subunit delta [K02340; EC 2.7.7.7]
* J5A62_06240: ATP-binding protein [K02341; EC 2.7.7.7]
* J5A62_03525: 3'-5' exonuclease [K02342; EC 2.7.7.7]
* J5A62_05405: 3'-5' exonuclease [K02342; EC 2.7.7.7]
* J5A62_02675: DNA polymerase III subunit gamma/tau [K02343; EC 2.7.7.7]
* J5A62_02290: DNA topoisomerase 3 [K03169; EC 5.6.2.1]
* J5A62_09795: DNA topoisomerase 3 [K03169; EC 5.6.2.1]
* J5A62_11160: DNA topoisomerase 3 [K03169; EC 5.6.2.1]
* ruvB (J5A62_08085): Holliday junction branch migration DNA helicase RuvB [K03551; EC 5.6.2.4]
* recA (J5A62_01855): recombination protein RecA [K03553]
* recO (J5A62_07255): DNA repair protein RecO (recombination protein O) [K03584]
* J5A62_11490: DNA replication/repair protein RecF [K03629]
* recN (J5A62_03540): DNA repair protein RecN (Recombination protein N) [K03631]
* recQ (J5A62_01300): DNA helicase RecQ [K03654; EC 5.6.2.4]
* J5A62_03215: RecQ family ATP-dependent DNA helicase [K03654; EC 5.6.2.4]
* recG (J5A62_07615): ATP-dependent DNA helicase RecG [K03655; EC 5.6.2.4]
* J5A62_04280: UvrD-helicase domain-containing protein [K03657; EC 5.6.2.4]
* J5A62_05415: UvrD-helicase domain-containing protein [K03657; EC 5.6.2.4]
* priA (J5A62_06860): primosomal protein N' [K04066; EC 5.6.2.4]
* recR (J5A62_09730): recombination protein RecR [K06187]
* recJ (J5A62_03220): single-stranded-DNA-specific exonuclease [K07462; EC 3.1.-.-]
